# Viral life cycle - HIV-1 - Enterococcus devriesei
KEGG pathway ede03250
Organism: Enterococcus devriesei (Prokaryotes > Bacteria > Bacilli > Enterococcus)
The steps and any description are KEGG's general ones. This genome's genes are matched to them by orthology.
Only part of this genome's gene assignments is listed here.
Class: Genetic Information Processing > Information processing in viruses

[Genes]
AAEO79_06410: peptidylprolyl isomerase [K03767; EC 5.2.1.8]
